# Sulfur relay system - Candidatus Methanogranum gryphiswaldense
KEGG pathway meuz04122
Organism: Candidatus Methanogranum gryphiswaldense (Prokaryotes > Archaea > Thermoplasmatota > Methanogranum)
The steps and any description are KEGG's general ones. This genome's genes are matched to them by orthology.
Class: Genetic Information Processing > Folding, sorting and degradation

Interactions and regulation (reference wiring, genes placed by orthology)
* Key: -> activation, -| inhibition, => induced expression, =| repressed expression, --- binding, -+- dissociation, ..> indirect effect, -/- lost interaction, ... state change.
* nifS -> KRP56_05190 [moeB]/KRP56_07210 [moeB]
* nifS -> KRP56_00955 [thiI] group (KRP56_00955 [thiI], KRP56_05420 [thiI], KRP56_05425 [thiI], KRP56_07445 [thiI])
* KRP56_00955 [thiI] group --- thiF
* thiS/KRP56_03465 [thiS] -> thiF

Genes
* nifS (KRP56_05535): cysteine desulfurase NifS [K04487; EC 2.8.1.7]
* tusB (KRP56_04865): sulfurtransferase complex subunit TusB [K07237]
* KRP56_05190: HesA/MoeB/ThiF family protein [K21029; EC 2.7.7.80]
* KRP56_07210: ThiF family adenylyltransferase [K21029; EC 2.7.7.80]
* KRP56_00955: tRNA 4-thiouridine(8) synthase ThiI [K03151; EC 2.8.1.4]
* KRP56_05420: tRNA 4-thiouridine(8) synthase ThiI [K03151; EC 2.8.1.4]
* KRP56_05425: hypothetical protein [K03151; EC 2.8.1.4]
* KRP56_07445: hypothetical protein [K03151; EC 2.8.1.4]
* KRP56_03465: hypothetical protein [K03154]
* thiS (KRP56_05070): sulfur carrier protein ThiS [K03154]
* thiF (KRP56_05075): sulfur carrier protein ThiS adenylyltransferase ThiF [K03148; EC 2.7.7.73]
